Protein translocation > nucleus > nucleocytoplasmic transport > Ran-activating protein (Ran-GAP)
Phyllostachys edulis, MapMan bin assignment (PLAZA 5.0)

Identifier: 23.5.1.4
Parent bin: Protein translocation > nucleus > nucleocytoplasmic transport

Genes assigned to this bin (2):
- PH02Gene21350
- PH02Gene22731
